Organism: Lupinus albus
Source: MapMan bin assignment (PLAZA 5.0)

Genes assigned to this bin (3):
- Lalb_Chr01g0013631
- Lalb_Chr04g0249871
- Lalb_Chr04g0263521

MapMan bin: External stimuli response > pathogen > pattern-triggered immunity (PTI) network > fungal elicitor response > CERK1-LYK5 chitin receptor complex > component CERK1
Identifier: 26.9.1.2.1.2
Parent bin: External stimuli response > pathogen > pattern-triggered immunity (PTI) network > fungal elicitor response > CERK1-LYK5 chitin receptor complex
